Pathway: Xylene degradation - Maribellus comscasis
KEGG pathway mcos00622
Organism: Maribellus comscasis (Prokaryotes > Bacteria > Bacteroidota > Maribellus)
Derived from the reference map by orthology, which does not show that the pathway is active here.
Class: Metabolism > Xenobiotics biodegradation and metabolism

[Reactions]
* 4-Hydroxy-2-oxopentanoate => Pyruvate + Acetaldehyde. Acetaldehyde + Pyruvate <=> 4-Hydroxy-2-oxopentanoate (R00750, EC 4.1.3.39). Catalysed by 4-hydroxy 2-oxovalerate aldolase: GM418_25645.
* 2-Hydroxy-5-methyl-cis,cis-muconate <=> 2-Oxo-5-methyl-cis-muconate (R05389, EC 5.3.2.6). Catalysed by 4-oxalocrotonate tautomerase: GM418_02135, GM418_03350.
